Organism: Glycine max
Source: MapMan bin assignment (PLAZA 5.0)

Genes assigned to this bin (1):
- LOC100810190 (protoporphyrinogen oxidase 1, chloroplastic)

MapMan bin: Coenzyme metabolism > tetrapyrrol biosynthesis > protoporphyrin IX formation > protoporphyrinogen IX oxidase
Identifier: 7.12.4.3
Parent bin: Coenzyme metabolism > tetrapyrrol biosynthesis > protoporphyrin IX formation
